# Folate biosynthesis - Parageobacillus thermoglucosidasius C56-YS93
KEGG pathway gth00790
Organism: Parageobacillus thermoglucosidasius C56-YS93 (Prokaryotes > Bacteria > Bacilli > Parageobacillus)
The steps and any description are KEGG's general ones. This genome's genes are matched to them by orthology.
Class: Metabolism > Metabolism of cofactors and vitamins

Tetrahydrofolate biosynthesis, GTP => THF (module M00126, complete in this genome):
Step 1: GTP => Formamidopyrimidine nucleoside triphosphate. GTP + H2O <=> Formamidopyrimidine nucleoside triphosphate (R00428, EC 3.5.4.16). Catalysed by GTP cyclohydrolase IA: Geoth_1456.
Step 2: Formamidopyrimidine nucleoside triphosphate => 2,5-Diaminopyrimidine nucleoside triphosphate. Formamidopyrimidine nucleoside triphosphate + H2O <=> 2,5-Diaminopyrimidine nucleoside triphosphate + Formate (R05046, EC 3.5.4.16). Catalysed by GTP cyclohydrolase IA: Geoth_1456.
Step 3: 2,5-Diaminopyrimidine nucleoside triphosphate <=> 2,5-Diamino-6-(5'-triphosphoryl-3',4'-trihydroxy-2'-oxopentyl)-amino-4-oxopyrimidine (R05048, EC 3.5.4.16). Catalysed by GTP cyclohydrolase IA: Geoth_1456.
Step 4: 2,5-Diamino-6-(5'-triphosphoryl-3',4'-trihydroxy-2'-oxopentyl)-amino-4-oxopyrimidine => 7,8-Dihydroneopterin 3'-triphosphate. 7,8-Dihydroneopterin 3'-triphosphate + H2O <=> 2,5-Diamino-6-(5'-triphosphoryl-3',4'-trihydroxy-2'-oxopentyl)-amino-4-oxopyrimidine (R04639, EC 3.5.4.16). Catalysed by GTP cyclohydrolase IA: Geoth_1456.
Step 5: 7,8-Dihydroneopterin 3'-triphosphate => Dihydroneopterin phosphate. Reaction R04638. No gene is listed for this step.
Step 6: Dihydroneopterin phosphate => 7,8-Dihydroneopterin. Reaction R04621. No gene is listed for this step.
- Alternative to steps 5-6: 7,8-Dihydroneopterin 3'-triphosphate => 7,8-Dihydroneopterin. 7,8-Dihydroneopterin 3'-triphosphate + 3 H2O <=> 7,8-Dihydroneopterin + 3 Orthophosphate (R04620, EC 3.1.3.1). Catalysed by alkaline phosphatase: Geoth_2316, Geoth_3417.
Step 7: 7,8-Dihydroneopterin => 6-(Hydroxymethyl)-7,8-dihydropterin. 7,8-Dihydroneopterin <=> Glycolaldehyde + 6-(Hydroxymethyl)-7,8-dihydropterin (R03504, EC 4.1.2.25). Catalysed by 7,8-dihydroneopterin aldolase/epimerase/oxygenase: Geoth_0093.
Step 8: 6-(Hydroxymethyl)-7,8-dihydropterin => 6-Hydroxymethyl-7,8-dihydropterin diphosphate. ATP + 6-(Hydroxymethyl)-7,8-dihydropterin <=> AMP + 6-Hydroxymethyl-7,8-dihydropterin diphosphate (R03503, EC 2.7.6.3). Catalysed by 2-amino-4-hydroxy-6-hydroxymethyldihydropteridine diphosphokinase: Geoth_0094.
Step 9: From the product of step 7: 6-(Hydroxymethyl)-7,8-dihydropterin => Dihydropteroate. 6-(Hydroxymethyl)-7,8-dihydropterin + 4-Aminobenzoate <=> Dihydropteroate + H2O (R03066, EC 2.5.1.15). Catalysed by dihydropteroate synthase: Geoth_0092.
Step 10: From the product of step 8: 6-Hydroxymethyl-7,8-dihydropterin diphosphate => Dihydropteroate. 6-Hydroxymethyl-7,8-dihydropterin diphosphate + 4-Aminobenzoate <=> Diphosphate + Dihydropteroate (R03067, EC 2.5.1.15). Catalysed by dihydropteroate synthase: Geoth_0092.
Step 11: Dihydropteroate => Dihydrofolate. ATP + Dihydropteroate + L-Glutamate <=> ADP + Orthophosphate + Dihydrofolate (R02237, EC 6.3.2.12, 6.3.2.17). Catalysed by dihydrofolate synthase / folylpolyglutamate synthase: Geoth_1003.
Step 12: Dihydrofolate <=> Tetrahydrofolate. Tetrahydrofolate + NAD+ <=> Dihydrofolate + NADH + H+ (R00936, EC 1.5.1.3). Catalysed by dihydrofolate reductase: Geoth_2130. Alternatively: Tetrahydrofolate + NADP+ <=> Dihydrofolate + NADPH + H+ (R00939, EC 1.5.1.3). Catalysed by dihydrofolate reductase: Geoth_2130.

PreQ1 biosynthesis, GTP => 7-Aminomethyl-7-deazaguanine (module M00988, complete in this genome):
Step 1: GTP => Formamidopyrimidine nucleoside triphosphate. Reaction R00428 (Geoth_1456), as in step 1 of module M00126.
Step 2: Formamidopyrimidine nucleoside triphosphate => 2,5-Diaminopyrimidine nucleoside triphosphate. Reaction R05046 (Geoth_1456), as in step 2 of module M00126.
Step 3: 2,5-Diaminopyrimidine nucleoside triphosphate => 2,5-Diamino-6-(5'-triphosphoryl-3',4'-trihydroxy-2'-oxopentyl)-amino-4-oxopyrimidine. Reaction R05048 (Geoth_1456), as in step 3 of module M00126.
Step 4: 2,5-Diamino-6-(5'-triphosphoryl-3',4'-trihydroxy-2'-oxopentyl)-amino-4-oxopyrimidine => 7,8-Dihydroneopterin 3'-triphosphate. Reaction R04639 (Geoth_1456), as in step 4 of module M00126.
Step 5: 7,8-Dihydroneopterin 3'-triphosphate => 6-Carboxy-5,6,7,8-tetrahydropterin. 7,8-Dihydroneopterin 3'-triphosphate + H2O <=> 6-Carboxy-5,6,7,8-tetrahydropterin + Acetaldehyde + Triphosphate (R09959, EC 4.1.2.50). Catalysed by 6-pyruvoyltetrahydropterin/6-carboxytetrahydropterin synthase: Geoth_2918.
Step 6: 6-Carboxy-5,6,7,8-tetrahydropterin => 7-Carboxy-7-carbaguanine. 6-Carboxy-5,6,7,8-tetrahydropterin <=> 7-Carboxy-7-carbaguanine + Ammonia (R10002, EC 4.3.99.3). Catalysed by 7-carboxy-7-deazaguanine synthase: Geoth_2917.
Step 7: 7-Carboxy-7-carbaguanine => 7-Cyano-7-carbaguanine. 2 ATP + Ammonia + 7-Carboxy-7-carbaguanine <=> 2 AMP + 2 Diphosphate + 7-Cyano-7-carbaguanine (R09978, EC 6.3.4.20). Catalysed by 7-cyano-7-deazaguanine synthase: Geoth_2919.
Step 8: 7-Cyano-7-carbaguanine => 7-Aminomethyl-7-carbaguanine. 7-Aminomethyl-7-carbaguanine + 2 NADP+ <=> 7-Cyano-7-carbaguanine + 2 NADPH + 2 H+ (R07605, EC 1.7.1.13). Catalysed by 7-cyano-7-deazaguanine reductase: Geoth_2916.

Molybdenum cofactor biosynthesis, GTP => molybdenum cofactor (module M00880, complete in this genome):
Step 1: GTP => (8S)-3',8-Cyclo-7,8-dihydroguanosine 5'-triphosphate. GTP + S-Adenosyl-L-methionine + Reduced acceptor <=> (8S)-3',8-Cyclo-7,8-dihydroguanosine 5'-triphosphate + 5'-Deoxyadenosine + L-Methionine + Acceptor (R09394, EC 4.1.99.22). Catalysed by GTP 3',8-cyclase: Geoth_3081.
Step 2: (8S)-3',8-Cyclo-7,8-dihydroguanosine 5'-triphosphate => Precursor Z. (8S)-3',8-Cyclo-7,8-dihydroguanosine 5'-triphosphate + H2O <=> Precursor Z + Diphosphate (R11372, EC 4.6.1.17). Catalysed by cyclic pyranopterin monophosphate synthase: Geoth_3690.
Step 3: Precursor Z => Molybdopterin. Precursor Z + 2 Thiocarboxy-[sulfur-carrier protein] <=> Molybdopterin + 2 Sulfur-carrier protein (R09395, EC 2.8.1.12). Catalysed by molybdopterin synthase catalytic subunit: Geoth_3077.
Step 4: Molybdopterin => Adenylated molybdopterin. ATP + Molybdopterin <=> Diphosphate + Adenylated molybdopterin (R09726, EC 2.7.7.75). Catalysed by molybdopterin adenylyltransferase: Geoth_0878.
Step 5: Adenylated molybdopterin => Molybdoenzyme molybdenum cofactor. Adenylated molybdopterin + Molybdate <=> Molybdoenzyme molybdenum cofactor + AMP + H2O (R09735, EC 2.10.1.1). Catalysed by molybdopterin molybdotransferase: Geoth_3079.

Further reactions:
- GTP => 2,5-Diamino-6-(5-phospho-D-ribosylamino)pyrimidin-4(3H)-one. GTP + 4 H2O <=> Formate + 2,5-Diamino-6-(5-phospho-D-ribosylamino)pyrimidin-4(3H)-one + 2 Orthophosphate (R00425, EC 3.5.4.25). Catalysed by 3,4-dihydroxy 2-butanone 4-phosphate synthase / GTP cyclohydrolase II: Geoth_1372.
- 7,8-Dihydroneopterin 3'-triphosphate => 6-Pyruvoyltetrahydropterin. 7,8-Dihydroneopterin 3'-triphosphate <=> 6-Pyruvoyltetrahydropterin + Triphosphate (R04286, EC 4.2.3.12). Catalysed by 6-pyruvoyltetrahydropterin/6-carboxytetrahydropterin synthase: Geoth_2918.
- 7,8-Dihydroneopterin => 7,8-Dihydroxanthopterin. 7,8-Dihydroneopterin + Oxygen <=> 7,8-Dihydroxanthopterin + Formate + Glycolaldehyde (R11037, EC 1.13.11.81). Catalysed by 7,8-dihydroneopterin aldolase/epimerase/oxygenase: Geoth_0093.
- 7,8-Dihydroneopterin <=> 7,8-Dihydromonapterin (R11073, EC 5.1.99.8). Catalysed by 7,8-dihydroneopterin aldolase/epimerase/oxygenase: Geoth_0093.
- Dihydrofolate <=> Folate. Dihydrofolate + NAD+ <=> Folate + NADH + H+ (R02235, EC 1.5.1.3). Catalysed by dihydrofolate reductase: Geoth_2130.
- Folate => Tetrahydrofolate. Tetrahydrofolate + 2 NAD+ <=> Folate + 2 NADH + 2 H+ (R00937, EC 1.5.1.3). Catalysed by dihydrofolate reductase: Geoth_2130.
- Tetrahydrofolate <=> THF-L-glutamate. ATP + Tetrahydrofolate + L-Glutamate <=> ADP + Orthophosphate + THF-L-glutamate (R00942, EC 6.3.2.17). Catalysed by dihydrofolate synthase / folylpolyglutamate synthase: Geoth_1003.
- Folate => Tetrahydrofolate. Tetrahydrofolate + 2 NADP+ <=> Folate + 2 NADPH + 2 H+ (R00940, EC 1.5.1.3). Catalysed by dihydrofolate reductase: Geoth_2130.
- Dihydrofolate <=> Folate. Dihydrofolate + NADP+ <=> Folate + NADPH + H+ (R02236, EC 1.5.1.3). Catalysed by dihydrofolate reductase: Geoth_2130.
- 4a-Hydroxytetrahydrobiopterin => Dihydrobiopterin. 4a-Hydroxytetrahydrobiopterin <=> Dihydrobiopterin + H2O (R04734, EC 4.2.1.96). Catalysed by 4a-hydroxytetrahydrobiopterin dehydratase: Geoth_2385.
- 7,8-Dihydrobiopterin => Tetrahydrobiopterin. Tetrahydrobiopterin + NADP+ <=> 7,8-Dihydrobiopterin + NADPH + H+ (R11765, EC 1.5.1.3). Catalysed by dihydrofolate reductase: Geoth_2130.
- Molybdoenzyme molybdenum cofactor => Guanylyl molybdenum cofactor. Molybdoenzyme molybdenum cofactor + GTP <=> Guanylyl molybdenum cofactor + Diphosphate (R11581, EC 2.7.7.77). Catalysed by molybdenum cofactor guanylyltransferase: Geoth_3087.
- 4-Amino-4-deoxychorismate => 4-Aminobenzoate. 4-Amino-4-deoxychorismate <=> 4-Aminobenzoate + Pyruvate (R05553, EC 4.1.3.38). Catalysed by 4-amino-4-deoxychorismate lyase: Geoth_0091.
- Chorismate => 4-Amino-4-deoxychorismate. Chorismate + 2 L-Glutamine + H2O <=> 4-Amino-4-deoxychorismate + 2 L-Glutamate + Ammonia (R12939, EC 2.6.1.123). Catalysed by 4-amino-4-deoxychorismate synthase (2-amino-4-deoxychorismate-forming) component II: Geoth_0090; 4-amino-4-deoxychorismate synthase (2-amino-4-deoxychorismate-forming) component I: Geoth_0089.
- THF-polyglutamate <=> THF-polyglutamate. ATP + THF-polyglutamate(n) + L-Glutamate <=> ADP + Orthophosphate + THF-polyglutamate(n+1) (R04241, EC 6.3.2.17). Catalysed by dihydrofolate synthase / folylpolyglutamate synthase: Geoth_1003.

Modules complete in this genome:
- Tetrahydrofolate biosynthesis, GTP => THF (M00126)
- Molybdenum cofactor biosynthesis, GTP => molybdenum cofactor (M00880)
- PreQ1 biosynthesis, GTP => 7-Aminomethyl-7-deazaguanine (M00988)
